TCA cycle in Bacillus filamentosus SGD 14
Subsystem of EMBL GEMs Bacillus filamentosus SGD 14, a genome-scale metabolic model of Bacillus filamentosus SGD 14. It holds 3 reactions and 3 genes.
The model file names no subsystems; reactions are grouped by the subsystem or pathway that their identifiers have in BiGG, VMH, KEGG or MetaCyc, so a group may be only a fragment of its pathway.

reaction | equation | compartment | EC | gene rule | PMID
PC: Pyruvate carboxylase | ATP + Bicarbonate + Pyruvate → ADP + H+ + Oxaloacetate + Phosphate | cytosol | 6.4.1.1 | B1B01_RS11500 or pyc | -
PDHcr: Pyruvate dehydrogenase (dihydrolipoamide dehydrogenase) reversible | NAD+ + Dihydrolipoamide → H+ + NADH + Lipoamide | cytosol | 1.8.1.4 | B1B01_RS00325 | -
AKGDa: Oxoglutarate dehydrogenase (lipoamide) | 2-Oxoglutarate + H+ + Lipoamide ⇌ CO2 + S Succinyldihydrolipoamide | cytosol | 1.2.4.2 | - | -

Genes: B1B01_RS11500, pyc, B1B01_RS00325